7,8-dihydroneopterin triphosphate biosynthesis in Oceanicella actignis

Class: Cofactor biosynthesis. Proteins placed by automatic annotation (unreviewed entries).

Sub-pathway: 7,8-dihydroneopterin triphosphate from GTP
Step 1 of 1: GTP cyclohydrolase I (EC 3.5.4.16). Genes: folE2 (SAMN05216200_10850, A0A1M7TN97)
  GTP + H2O = 7,8-dihydroneopterin 3'-triphosphate + formate + H(+) [RHEA:17473]
